MapMan bin: Protein homeostasis > ubiquitin-proteasome system > ubiquitin-fold protein conjugation > ubiquitin conjugation (ubiquitylation) > ubiquitin-ligase E3 activities > RBR-type E3 ligase activities > E3 ubiquitin ligase (RBR-Ariadne)
Species: Acer truncatum
Database: MapMan bin assignment (PLAZA 5.0)
Identifier: 19.2.2.1.4.4.1
Parent bin: Protein homeostasis > ubiquitin-proteasome system > ubiquitin-fold protein conjugation > ubiquitin conjugation (ubiquitylation) > ubiquitin-ligase E3 activities > RBR-type E3 ligase activities

Genes assigned to this bin (4):
- Atru.chr12.1655
- Atru.chr13.568
- Atru.chr3.1542
- Atru.chr5.2921
